Pathway: Terpenoid backbone biosynthesis - Flavobacterium acetivorans
KEGG pathway fav00900
Organism: Flavobacterium acetivorans (Prokaryotes > Bacteria > Bacteroidota > Flavobacterium)
Projected from a reference pathway through KEGG orthologs, so not all of it need apply to this organism.
Only part of this genome's gene assignments is listed here.
Class: Metabolism > Metabolism of terpenoids and polyketides

## Reactions
Isopentenyl diphosphate <=> Dimethylallyl diphosphate (R01123, EC 5.3.3.2). Catalysed by isopentenyl-diphosphate Delta-isomerase: idi (LNP19_01235).
